Calvin cycle in Caulobacter henricii

Class: Carbohydrate biosynthesis. Proteins placed by automatic annotation (unreviewed entries).

Member: fructose-bisphosphate aldolase (EC 4.1.2.13). Genes: AQ619_15130 (A0A0P0P2S3)
  beta-D-fructose 1,6-bisphosphate = D-glyceraldehyde 3-phosphate + dihydroxyacetone phosphate [RHEA:14729]
